Energy Metabolism in Halomonas korlensis CGMCC 1 6981
Subsystem of EMBL GEMs Halomonas korlensis CGMCC 1 6981, a genome-scale metabolic model of Halomonas korlensis CGMCC 1 6981. It holds 5 reactions and 4 genes.
The model file names no subsystems; reactions are grouped by the subsystem or pathway that their identifiers have in BiGG, VMH, KEGG or MetaCyc, so a group may be only a fragment of its pathway.

1. Quinon:iron(III) oxidoreductase (FERIRDe)
   2 Fe3+ [extracellular space] + Ubiquinol [cytosol] → 2 Fe2+ [extracellular space] + 2 H+ [extracellular space] + Ubiquinone [cytosol]

2. NADH dehydrogenase (NADHDH)
   3 H+ [cytosol] + NADH [cytosol] + Ubiquinone [cytosol] → NAD+ [cytosol] + 2 H+ [extracellular space] + Ubiquinol [cytosol]
   Genes: WP_089793035.1 or WP_089796561.1 or WP_089797754.1

3. Cytochrome-c oxidase (2 protons translocated) periplasm (CYOO2pp), EC 1.9.3.1
   4 H+ [cytosol] + 0.5 O2 [cytosol] + 2 Ferrocytochrome C [cytosol] → H2O [cytosol] + 2 H+ [periplasm] + 2 Ferricytochrome c [cytosol]

4. Cytochrome b Cytochrome c electron transfer (CYTBCYTC)
   Ferrocytochrome c C42H53FeN8O6S2 + Ferricytochrome c ⇌ Ferricytochrome b + Ferrocytochrome C  (cytosol)
   Genes: WP_089792002.1

5. Cytochrome b Menaquinone oxidoreductase (CYTBMQOR2pp)
   Menaquinol 8 [cytosol] + 2 Ferricytochrome b [cytosol] → Menaquinone 8 [cytosol] + 2 H+ [periplasm] + 2 Ferrocytochrome c C42H53FeN8O6S2 [cytosol]